# Glycerophospholipid metabolism - Candidatus Arthromitus sp. SFB-rat-Yit
KEGG pathway asb00564
Organism: Candidatus Arthromitus sp. SFB-rat-Yit (Prokaryotes > Bacteria > Clostridia > Neoarthromitus)
Projected from a reference pathway through KEGG orthologs, so not all of it need apply to this organism.
Class: Metabolism > Lipid metabolism

## Reactions
  Phosphatidate => CDP-diacylglycerol. CTP + Phosphatidate <=> Diphosphate + CDP-diacylglycerol (R01799, EC 2.7.7.41). Catalysed by phosphatidate cytidylyltransferase: cdsA (RATSFB_0605).
  1,2-Diacyl-sn-glycerol => Phosphatidate. ATP + 1,2-Diacyl-sn-glycerol <=> ADP + Phosphatidate (R02240, EC 2.7.1.107). Catalysed by diacylglycerol kinase (ATP): dgkA (RATSFB_0434).
  Phosphatidylcholine => Choline phosphate + 1,2-Diacyl-sn-glycerol. Phosphatidylcholine + H2O <=> 1,2-Diacyl-sn-glycerol + Choline phosphate (R01312, EC 3.1.4.3). Catalysed by phospholipase C: RATSFB_0246.
  sn-Glycerol 3-phosphate <=> Glycerone phosphate. sn-Glycerol 3-phosphate + NAD+ <=> Glycerone phosphate + NADH + H+ (R00842, EC 1.1.1.94). Catalysed by glycerol-3-phosphate dehydrogenase (NAD(P)+): gpsA (RATSFB_0668).
  1-Acyl-sn-glycerol 3-phosphate => Phosphatidate. Phosphatidate + CoA <=> 1-Acyl-sn-glycerol 3-phosphate + Acyl-CoA (R02241, EC 2.3.1.51). Catalysed by 1-acyl-sn-glycerol-3-phosphate acyltransferase: plsC (RATSFB_1041), plsC (RATSFB_1136).
  sn-Glycerol 3-phosphate <=> Glycerone phosphate. sn-Glycerol 3-phosphate + NADP+ <=> Glycerone phosphate + NADPH + H+ (R00844, EC 1.1.1.94). Catalysed by glycerol-3-phosphate dehydrogenase (NAD(P)+): gpsA.
  Phosphatidylethanolamine => Ethanolamine phosphate + 1,2-Diacyl-sn-glycerol. Phosphatidylethanolamine + H2O <=> 1,2-Diacyl-sn-glycerol + Ethanolamine phosphate (R02052, EC 3.1.4.3). Catalysed by phospholipase C: RATSFB_0246.
  Phosphatidylglycerol => 1,2-Diacyl-sn-glycerol + 1,2-Diacyl-sn-glycerol. Phosphatidylglycerol + H2O <=> 1,2-Diacyl-sn-glycerol + sn-Glycerol 3-phosphate (R02027, EC 3.1.4.3). Catalysed by phospholipase C: RATSFB_0246.
  CDP-diacylglycerol + Phosphatidylglycerol => Cardiolipin. Phosphatidylglycerol + CDP-diacylglycerol <=> Cardiolipin + CMP (R02030, EC 2.7.8.41). Catalysed by cardiolipin synthase (CMP-forming): pgsA (RATSFB_0625).
  Phosphatidylglycerol => Cardiolipin. 2 Phosphatidylglycerol <=> Cardiolipin + Glycerol (R07390, EC 2.7.8.-). Catalysed by cardiolipin synthase A/B: cls (RATSFB_0122), cls (RATSFB_0596).

## Compounds on the reference map, across all species
Acyl-CoA; L-Serine; Acetaldehyde; sn-Glycerol 3-phosphate; Glycerone phosphate; Choline; Phosphatidylcholine; Ethanolamine; CDP-diacylglycerol; CDP-choline; Phosphatidylglycerol; Ethanolamine phosphate; Phosphatidylethanolamine; Phosphatidate; CDP-glycerol; CDP-ethanolamine; Choline phosphate; sn-Glycerol 1-phosphate; 1,2-Diacyl-sn-glycerol; sn-Glycero-3-phosphocholine; 1-Acyl-sn-glycerol 3-phosphate; 1-Phosphatidyl-D-myo-inositol; N-Methylethanolamine phosphate; sn-Glycero-3-phosphoethanolamine; Phosphatidyl-N-methylethanolamine; Acetylcholine; Phosphatidylserine; Acylglycerone phosphate; 1-Acylglycerophosphoinositol; L-Serine-phosphoethanolamine; Phosphatidylglycerophosphate; 2-Acyl-sn-glycerol 3-phosphate; 1-Acyl-sn-glycero-3-phosphocholine; 2-Acyl-sn-glycero-3-phosphocholine; Phosphatidyl-N-dimethylethanolamine; 1-Acyl-sn-glycero-3-phosphoethanolamine; 3-(O-Geranylgeranyl)-sn-glycerol 1-phosphate; 2,3-Bis-(O-geranylgeranyl)-sn-glycerol 1-phosphate; 2-Acyl-sn-glycero-3-phosphoethanolamine; 2-Acyl-sn-glycero-3-phosphoserine; Aminoacyl-phosphatidylglycerol; Cardiolipin; Triethanolamine; Diethanolamine; Phosphodimethylethanolamine; CDP-2,3-bis-(O-geranylgeranyl)-sn-glycerol; 1-Acyl-sn-glycero-3-phosphoserine; 1-Acyl-sn-glycero-3-phosphoglycerol; Monolysocardiolipin; Diacylglycerylhomoserine; Diacylglyceryl-N,N,N-trimethylhomoserine; 2,3-Bis-(O-geranylgeranyl)-sn-glycero-1-phospho-L-serine; 2,3-Bis-(O-phytanyl)-sn-glycerol 1-phosphate; Heptaprenylglyceryl phosphate; Heptaprenylglycerol; Diacetylheptaprenylglycerol

## Related pathways
  Glycolysis / Gluconeogenesis; Glycine, serine and threonine metabolism; Glycerolipid metabolism; Inositol phosphate metabolism; Pyruvate metabolism
